A KEGG organism pathway
Organism: Brucella suis 1330 (Prokaryotes > Bacteria > Alphaproteobacteria > Brucella)
Projected from a reference pathway through KEGG orthologs, so not all of it need apply to this organism.

## Interactions and regulation (reference wiring, genes placed by orthology)
Key: -> activation, -| inhibition, => induced expression, =| repressed expression, --- binding, -+- dissociation, ..> indirect effect, -/- lost interaction, ... state change.
BR0930 [iscS] -> BR1055 [TST]
BR0930 [iscS] -> BR2034 [tusA]
moaD --- moeB
moaD -> moaE
BR0930 [iscS] -> moeB

## Genes
BR0930: cysteine desulfurase, putative [K04487; EC 2.8.1.7]
BR1055: rhodanese family protein [K01011; EC 2.8.1.1, 2.8.1.2]
BR2034: conserved hypothetical protein [K04085; EC 2.8.1.-]
trmU (BR1591): tRNA (5-methylaminomethyl-2-thiouridylate)-methyltransferase [K00566; EC 2.8.1.13]
moaE (BR0696): molybdopterin converting factor, subunit 2 [K03635; EC 2.8.1.12]
moaA (BR0958): molybdenum cofactor biosynthesis protein [K03639; EC 4.1.99.22]
moaD (BR0697): molybdopterin converting factor, subunit 1 [K03636]
moeB (BR0004): molybdopterin biosynthesis protein MoeB [K21029; EC 2.7.7.80]
moaC (BR1142): molybdenum cofactor biosynthesis protein [K03637; EC 4.6.1.17]

This pathway is Sulfur relay system - Brucella suis 1330.
KEGG pathway bms04122
Class: Genetic Information Processing > Folding, sorting and degradation

Ubiquitin and ubiquitin-like proteins (Ubls) are signalling messengers that control many cellular functions, such as cell proliferation, apoptosis, and DNA repair. It is suggested that Ub-protein modification evolved from prokaryotic sulfurtransfer systems. Molybdenum cofactor (Moco) and thiamin are sulfur-containing cofactors whose biosynthesis includes a key sulfur transfer step that uses unique sulfur carrier proteins, MoaD and ThiS. Ubiquitin, MoaD, and ThiS are all structurally related proteins whose C-termini are activated through adenylation by homologous E1-like enzymes. s2T biosynthesis may share similar chemistry with Moco and thiamin synthesis. In Saccharomyces cerevisiae, Urm1 and Uba4 function as part of a ubl protein conjugation system, though they have sequence homology to bacterial sulfur-transfer enzymes and the ability to function in sulfur transfer.
